Glutamate metabolism in Clostridium botulinum A3 str Loch Maree
Subsystem of AGORA2 Clostridium botulinum A3 str Loch Maree, a genome-scale metabolic model of Clostridium botulinum A3 str Loch Maree, version 2.01. It holds 12 reactions and 20 genes.

1. glutamate racemase, EC 5.1.1.3
   D-Glutamate <=> L-glutamate  (cytosol)
   Genes: 498214.7.3891.peg
   MetaNetX MNXR31606

2. L-Alanine Transaminase, EC 2.6.1.2
   2-Oxoglutarate + L-alanine <=> L-glutamate + Pyruvate  (cytosol)
   Genes: 498214.7.2106.peg
   Rhea 19456; KEGG R00258; MetaNetX MNXR95698

3. ATP:L-glutamate 1-phosphotransferase
   ATP + L-glutamate + H+ <=> ADP + L-Glutamyl 1-phosphate  (cytosol)
   Genes: WP_012343779.1 or CLK_RS01310

4. Glutamine Synthetase, EC 6.3.1.2
   ATP + L-glutamate + Ammonium => ADP + L-glutamine + H+ + phosphate  (cytosol)
   Genes: 498214.7.3892_20.peg
   Rhea 16172; KEGG R00253; MetaNetX MNXR100024

5. L-Glutamine:D-glutamyl-peptide 5-glutamyltransferase
   D-Glutamyl-peptide + L-glutamine <=> 5-L-Glutamyl-D-glutamyl-peptide + Ammonium  (cytosol)
   Genes: CLK_RS11745 or WP_012343379.1

6. glutaminase, EC 1.4.1.13, 1.4.7.1, 3.5.1.2, 3.5.1.38, 4.3.3.6, 6.3.4.2, 6.3.5.2, 6.3.5.4, 6.3.5.5
   L-glutamine + H2O => L-glutamate + Ammonium  (cytosol)
   Genes: 498214.7.3110.peg
   Rhea 15892; KEGG R00256; MetaNetX MNXR100030

7. Glutamate Decarboxylase, EC 4.1.1.15
   L-glutamate + H+ => 4-Aminobutanoate + CO2  (cytosol)
   Genes: (CLK_RS09955 or WP_012341867.1) or (CLK_RS15590 or WP_012342676.1)
   Rhea 17788; KEGG R00261; MetaNetX MNXR95942

8. glutamate dehydrogenase (NAD), EC 1.4.1.4
   L-glutamate + H2O + NAD+ => 2-Oxoglutarate + H+ + NADH + Ammonium  (cytosol)
   Genes: 498214.7.2113_6.peg
   MetaNetX MNXR82979

9. glutamate dehydrogenase (NADP), EC 1.4.1.4
   L-glutamate + H2O + NADP+ <=> 2-Oxoglutarate + H+ + NADPH + Ammonium  (cytosol)
   Genes: 498214.7.2113_2.peg
   MetaNetX MNXR82980

10. L-Glutamate:NADP+ oxidoreductase (transaminating), EC 1.4.1.13
   2 L-glutamate + NADP+ <=> 2-Oxoglutarate + L-glutamine + H+ + NADPH  (cytosol)
   Genes: CLK_RS14425 and (CLK_RS16640 or CLK_RS08695)
   MetaNetX MNXR31609

11. glutamate synthase (NADH2), EC 1.4.1.13
   2-Oxoglutarate + L-glutamine + H+ + NADH => 2 L-glutamate + NAD+  (cytosol)
   Genes: 498214.7.2030_1.peg or 498214.7.3196_2.peg or 498214.7.3608_1.peg
   MetaNetX MNXR31608

12. 1-pyrroline-5-carboxylate dehydrogenase, EC 1.5.1.12
   1-Pyrroline-5-carboxylate + 2 H2O + NAD+ => L-glutamate + H+ + NADH  (cytosol)
   MetaNetX MNXR69619